# Chlorocyclohexane and chlorobenzene degradation - Klebsiella michiganensis E718
KEGG pathway koe00361
Organism: Klebsiella michiganensis E718 (Prokaryotes > Bacteria > Enterobacteria > Klebsiella)
The steps and any description are KEGG's general ones. This genome's genes are matched to them by orthology.
Class: Metabolism > Xenobiotics biodegradation and metabolism

[Reactions]
- 2,5-Dichloro-carboxymethylenebut-2-en-4-olide => 2,5-Dichloro-4-oxohex-2-enedioate. 2,5-Dichloro-carboxymethylenebut-2-en-4-olide + H2O <=> 2,5-Dichloro-4-oxohex-2-enedioate (R06835, EC 3.1.1.45). Catalysed by carboxymethylenebutenolidase: A225_0201.
- cis-2-Chloro-4-carboxymethylenebut-2-en-1,4-olide => 2-Chloromaleylacetate. cis-2-Chloro-4-carboxymethylenebut-2-en-1,4-olide + H2O <=> 2-Chloromaleylacetate (R05511, EC 3.1.1.45). Catalysed by carboxymethylenebutenolidase: A225_0201.
- trans-4-Carboxymethylenebut-2-en-4-olide => 2-Maleylacetate. trans-4-Carboxymethylenebut-2-en-4-olide + H2O <=> 2-Maleylacetate (R06838, EC 3.1.1.45). Catalysed by carboxymethylenebutenolidase: A225_0201.
- cis-4-Carboxymethylenebut-2-en-4-olide => 2-Maleylacetate. cis-4-Carboxymethylenebut-2-en-4-olide + H2O <=> 2-Maleylacetate (R03893, EC 3.1.1.45). Catalysed by carboxymethylenebutenolidase: A225_0201.
- Protoanemonin => cis-Acetylacrylate. Protoanemonin + H2O <=> cis-Acetylacrylate (R05510, EC 3.1.1.45). Catalysed by carboxymethylenebutenolidase: A225_0201.
- 2,3,5-Trichlorodienelactone => 2,3,5-Trichloromaleylacetate. 2,3,5-Trichlorodienelactone + H2O <=> 2,3,5-Trichloromaleylacetate (R09136, EC 3.1.1.45). Catalysed by carboxymethylenebutenolidase: A225_0201.

[Compounds on the reference map, across all species]
CO2; Succinate; Catechol; Phenol; Glycolate; Hydroquinone; 2-Hydroxymuconate semialdehyde; Benzene; 4-Chlorophenol; 2-Maleylacetate; 4-Chlorocatechol; Pentachlorophenol; 2,4-Dichlorophenol; Benzene-1,2,4-triol; 3,5-Dichlorocatechol; Tetrachlorohydroquinone; 2-Chloro-cis,cis-muconate; 3-Chloro-cis,cis-muconate; 2,4-Dichlorophenoxyacetate; 2,4-Dichloro-cis,cis-muconate; cis-1,2-Dihydrobenzene-1,2-diol; cis-4-Carboxymethylenebut-2-en-4-olide; 2-Chloro-2,5-dihydro-5-oxofuran-2-acetate; cis-2-Chloro-4-carboxymethylenebut-2-en-1,4-olide; trans-2-Chloro-4-carboxymethylenebut-2-en-1,4-olide; 3-Chlorocatechol; 6-Chlorobenzene-1,2,4-triol; 2-Chloromaleylacetate; 1,2,4-Trichlorobenzene; gamma-Pentachlorocyclohexene; 1,3,4,6-Tetrachloro-1,4-cyclohexadiene; 2,4,5-Trichloro-2,5-cyclohexadiene-1-ol; 2,5-Dichloro-2,5-cyclohexadiene-1,4-diol; 2,5-Dichlorohydroquinone; Chlorohydroquinone; 2,5-Dichlorophenol; cis,cis-4-Hydroxymuconic semialdehyde; Chloroacetic acid; beta-1,2,3,4,5,6-Hexachlorocyclohexane; delta-3,4,5,6-Tetrachlorocyclohexene; Chlorobenzene; Lindane; 4-Chlorophenoxyacetate; 5-Chloro-2-hydroxymuconic semialdehyde; Protoanemonin; cis-Acetylacrylate; 1,4-Dichlorobenzene; 3,6-Dichloro-cis-1,2-dihydroxycyclohexa-3,5-diene; 3,6-Dichlorocatechol; 2,5-Dichloro-cis,cis-muconate; 2,6-Dichlorophenol; 2,6-Dichlorohydroquinone; 2,4,6-Trichlorophenol; 2,3,6-Trichlorohydroquinone; 2,4,5-Trichlorophenoxyacetic acid; 2,4,5-Trichlorophenol; 5-Chloro-1,2,4-trihydroxybenzene; 2-Hydroxy-1,4-benzoquinone; 5,6-Dichloro-1,3-cyclohexadiene; 3,4,6-Trichlorocatechol; 3,4,6-Trichloro-cis-1,2-dihydroxycyclohexa-3,5-diene; 2,3,5-Trichloro-cis,cis-muconate; 2,5-Dichloro-carboxymethylenebut-2-en-4-olide; 2,5-Dichloro-4-oxohex-2-enedioate; 2-Chloro-3-oxoadipate; 3-Chloro-cis-1,2-dihydroxycyclohexa-3,5-diene; trans-4-Carboxymethylenebut-2-en-4-olide; 2,4-Dichloroaniline; 4-Chloroaniline; beta-2,3,4,5,6-Pentachlorocyclohexanol; beta-2,3,5,6-Tetrachloro-1,4-cyclohexanediol; 3-Chloro-2-hydroxymuconic semialdehyde; 1,2,3,4-Tetrachlorobenzene; cis-Chlorobenzene dihydrodiol; Tetrachlorocatechol; Tetrachloro-cis,cis-muconate; 2,3,5-Trichlorodienelactone; 2,3,5-Trichloromaleylacetate; 2,4-Dichloro-3-oxoadipate; Chloranil; 2,6-Dichloro-p-benzoquinone; 2,5-Dichloro-p-benzoquinone; 5-Chloro-2-hydroxy-p-benzoquinone

[Related pathways]
- Citrate cycle (TCA cycle); Benzoate degradation; Glyoxylate and dicarboxylate metabolism
